L-phenylalanine biosynthesis in Clostridium porci

Class: Amino-acid biosynthesis. Proteins placed by automatic annotation (unreviewed entries).

Sub-pathway: phenylpyruvate from prephenate
Step 1 of 1: prephenate dehydratase (EC 4.2.1.51); chorismate mutase (EC 5.4.99.5). Genes: FYJ39_10030 (A0A7X2NLH6)
  prephenate + H(+) = 3-phenylpyruvate + CO2 + H2O [RHEA:21648]
  chorismate = prephenate [RHEA:13897]
